Limonene and pinene degradation - Burkholderia vietnamiensis G4
KEGG pathway bvi00903
Organism: Burkholderia vietnamiensis G4 (Prokaryotes > Bacteria > Betaproteobacteria > Burkholderia)
Derived from the reference map by orthology, which does not show that the pathway is active here.
Class: Metabolism > Metabolism of terpenoids and polyketides

## Reactions
* Perillyl aldehyde => Perillic acid. Perillyl aldehyde + H2O + NAD+ <=> Perillic acid + NADH + H+ (R06366, EC 1.2.1.3). Catalysed by aldehyde dehydrogenase (NAD+): Bcep1808_2504, Bcep1808_1698, Bcep1808_6409, Bcep1808_6589.
* Limonene-1,2-epoxide => Limonene-1,2-diol. Limonene-1,2-epoxide + H2O <=> Limonene-1,2-diol (R05784, EC 3.3.2.8). Catalysed by limonene-1,2-epoxide hydrolase: Bcep1808_6455.
* (4S)-Limonene-1,2-epoxide => (1R,2R,4S)-Limonene-1,2-diol. (4S)-Limonene-1,2-epoxide + H2O <=> (1R,2R,4S)-Limonene-1,2-diol (R09387, EC 3.3.2.8). Catalysed by limonene-1,2-epoxide hydrolase: Bcep1808_6455.
